DTTP biosynthesis in Lasallia pustulata

Class: Pyrimidine metabolism. Proteins placed by automatic annotation (unreviewed entries).

Member: thymidylate synthase (EC 2.1.1.45). Genes: A0A1W5DC85
  dUMP + (6R)-5,10-methylene-5,6,7,8-tetrahydrofolate = 7,8-dihydrofolate + dTMP [RHEA:12104]
